# RNA biosynthesis > RNA polymerase II-dependent transcription > transcription co-activation > MEDIATOR complex > middle module > component MED4

Organism: Beta vulgaris subsp. vulgaris
Source: MapMan bin assignment (MapMan store resource 534)

Genes assigned to this bin (1):
- bv7_158410_zsdr

Identifier: 15.3.4.4.2.1
Parent bin: RNA biosynthesis > RNA polymerase II-dependent transcription > transcription co-activation > MEDIATOR complex > middle module
